# Biosynthesis of various plant secondary metabolites - Streptomyces peucetius subsp. caesius
KEGG pathway speu00999
Organism: Streptomyces peucetius subsp. caesius (Prokaryotes > Bacteria > Actinomycetota > Streptomyces)
Projected from a reference pathway through KEGG orthologs, so not all of it need apply to this organism.
Class: Metabolism > Biosynthesis of other secondary metabolites

[Reactions]
  L-Methionine => S-Adenosyl-L-methionine. Orthophosphate + Diphosphate + S-Adenosyl-L-methionine <=> ATP + L-Methionine + H2O (R00177, EC 2.5.1.6). Catalysed by S-adenosylmethionine synthetase: CGZ69_04610, CGZ69_05840.
  cis-beta-D-Glucosyl-2-hydroxycinnamate => cis-2-Hydroxycinnamate. cis-beta-D-Glucosyl-2-hydroxycinnamate + H2O <=> cis-2-Hydroxycinnamate + D-Glucose (R04998, EC 3.2.1.21). Catalysed by beta-glucosidase: CGZ69_29225, CGZ69_31710.
